glutathione degradation

Organism: Zea mays CML69
Source: MaizeGDB_E2P2_CML69 E2P2 pathway table (computationally predicted pathway/genome database)

Reactions in order:
1. glutathione + H2O => L-cysteinylglycine + L-glutamate (EC 2.3.2.2; RXNQT-4143)
   enzyme: gamma-glutamyltransferase, encoded by Zm00020ab081880, Zm00020ab118860, Zm00020ab302630, Zm00020ab340860

Genes (4): Zm00020ab081880, Zm00020ab118860, Zm00020ab302630, Zm00020ab340860

Identifier: PWYQT-4432
Pathway class: Cofactor, Carrier, and Vitamin Degradation
Linked pathways: glutathione -> glutathione biosynthesis
Evidence in the reference record: computational, experimental
References: PMID 12620619, 11169096, 11672438

Summary (from the reference record of this pathway):
General background: The tripeptide thiol glutathione (GSH; L-γ-glutamyl-L-cysteinylglycine) is ubiquitous in the vast majority of organisms. It is considered the most abundant low-molecular weight plant thiol reaching concentrations up to 2-3 mM in the cytoplasm [PMID 11489184]. In plants glutathione is linked to many processes, particularly to such involved in protection against a variety of environmental stresses [PMID 15308753]. While the glutathione biosynthesis is well investigated the degradation of glutathione and its physiological role in plants remains less well understood. However, the homeostasis of glutathione appears to be crucial for many pathways including those involved in cellular defense and sulfur metabolism [PMID 11997376]. In contrary to the biosynthesis of glutathione that takes place in the cytoplasma [PMID 15610346] the degradation of glutathione has been shown to occur in the apoplastic space [PMID 17316175] and/or the vacuole [PMID 17316176] indicating a rescue mechanism of valuable compounds. Therefore the degradation of glutathione has been proposed as a mean to provide for the γ-glutamyl cycle, hence forming γ-glutamyl amino acids that can be recycled and transferred back into the cell. The ability of γ-glutamyltransferases (GGT's) to transfer the γ-glutamyl group of glutathione to a diversity of acceptors [PMID 2868390] provides the metabolic tool to both degrade glutathione and form a variety of γ-glutamyl amino acid and cysteinylglycine. It has been proposed that GGT's may contribute to xenobiotics metabolism by processing the sequestration and further metabolism of glutathione conjugates [PMID 17316176] similar to the detoxifying role of GHS S-transferases forming less reactive or storage conjugates [PMID 16665956] [PMID 15012285]. About the pathway: The degradation of glutathione in this pathway is carried out by two enzymes, the γ-glutamyltransferase (syn. γ-glutamyl transpeptidase) and an extracellular dipeptidase that has not yet been characterized in Arabidopsis. As a result the amino acids L-glutamate, L-cystein and glycine are released from glutathione. The first and key-enzymatic step is the cleavage of the γ-peptide bond between glutamate and cysteine within the glutathione molecule. The only enzyme known to catalyze this step, i.e. γ-glutamyltransferase has been identified in Arabidopsis thaliana as a small gene family of four members (GGT1 - 4). While GGT1 - 3 have been shown to exhibit γ-glutamyltransferase activity the fourth member (GGT4, At1g69820) is considered a pseudogene [PMID 17316175]. The three GGT's identified in Arabidopsis are specifically expressed in different tissues indicating a non-redundant role of glutathione degradation within the plants. The apoplastic GGT1 is mostly active in vascular tissues such as phloem and does not overlap with the second apoplastic GGT2 that is limited to developing siliques [PMID 17316175]. The remaining GGT3 has been shown to be active in the central vacuole, thus covering a different part of the cell for glutathione degradation [PMID 17316176]. For all three GGT's (beside the degradation of glutathione) various involvements in cell processes have been proposed such as mitigating oxidative stress by metabolizing oxidized glutathione (GSSG) (GGT1), γ-glutamyl cycle and the formation of γ-glutamyl amino acids (GGT2) and contribution to xenobiotics metabolism (GGT3) but overall the physiological function of the GGT enzymes in plants remains largely unknown.
